One subsystem of Gut microbiome atlas model msp_0793, a genome-scale metabolic model of unclassified Clostridiales Family XIII. Incertae Sedis (metagenomic species pangenome msp_0793): 17 reactions.
The model file names no subsystems; reactions are grouped by the subsystem or pathway that their identifiers have in BiGG, VMH, KEGG or MetaCyc, so a group may be only a fragment of its pathway.

1. 5-Aminolevulinate hydro-lyase(adding 5-aminolevulinate and, EC 4.2.1.24
   2 5-Aminolevulinate -> 2 H2O + H+ + Porphobilinogen  (cytosol)

2. Porphobilinogen ammonia-lyase (polymerizing), EC 2.5.1.61, 4.3.1.8
   H2O + 4 Porphobilinogen -> 4 NH3 + Hydroxymethylbilane  (cytosol)

3. Hydroxymethylbilane hydro-lyase(cyclizing), EC 4.2.1.75
   Hydroxymethylbilane <-> H2O + UroporphyrinogenIII  (cytosol)

4. Protoporphyrin ferro-lyase, EC 4.99.1.1
   Protoporphyrin + Fe2+ -> Heme + 2 H+  (cytosol)

5. (S)-4-Amino-5-oxopentanoate 4,5-aminomutase, EC 5.4.3.8
   5-Aminolevulinate <-> L-Glutamate1-semialdehyde  (cytosol)

6. L-glutamate-semialdehyde: NADP+, EC 1.2.1.70
   NADPH + H+ + L-Glutamyl-tRNA-Glu <-> NADP + L-Glutamate1-semialdehyde + tRNA-Glu  (cytosol)

7. L-Glutamate:tRNA(Glu) ligase (AMP-forming), EC 6.1.1.17, 6.1.1.24
   ATP + L-Glutamate + H+ + tRNA-Glu -> PPi + AMP + L-Glutamyl-tRNA-Glu  (cytosol)

8. Nicotinate-nucleotide:dimethylbenzimidazole, EC 2.4.2.21
   Nicotinate ribonucleotide + Dimethylbenzimidazole <-> H+ + Niacin + alpha-Ribazole 5'-phosphate  (cytosol)

9. alpha-ribazole 5-phosphate phosphatase, EC 3.1.3.73
   H2O + alpha-Ribazole 5'-phosphate -> Phosphate + H+ + alpha-Ribazole  (cytosol)

10. Adenosylcobalamin 5'-phosphate synthase, EC 2.7.8.26
   alpha-Ribazole + Adenosylcobinamide-GDP <-> GMP + Calomide  (cytosol)

11. cob(I)alamin adenosyltransferase, EC 2.5.1.17
   ATP + Cbl <-> Calomide + Triphosphate  (cytosol)

12. ATP:cob(I)yrinic acid-a,c-diamide Cobeta-adenosyltransferase, EC 2.5.1.17
   Triphosphate + Adenosyl cobyrinate diamide -> ATP + Cob(I)yrinate diamide  (cytosol)

13. ATP:cobinamide Cobeta-adenosyltransferase, EC 2.5.1.17
   Triphosphate + Adenosyl cobinamide -> ATP + Cobinamide  (cytosol)

14. Adenosyl cobinamide kinase, EC 2.7.1.156
   ADP + H+ + Adenosyl cobinamide phosphate -> ATP + Adenosyl cobinamide  (cytosol)

15. Adenosyl cobinamide phosphate guanyltransferase, EC 2.7.7.62
   GTP + H+ + Adenosyl cobinamide phosphate <-> PPi + Adenosylcobinamide-GDP  (cytosol)

16. rxn04413, EC 2.7.1.156
   GDP + H+ + Adenosyl cobinamide phosphate -> GTP + Adenosyl cobinamide  (cytosol)

17. coproporphyrinogen-III:S-adenosyl-L-methionine, EC 1.3.99.22
   2 S-Adenosyl-L-methionine + CoproporphyrinogenIII <-> 2 CO2 + 2 L-Methionine + ProtoporphyrinogenIX + 2 5'-Deoxyadenosine  (cytosol)

Subsystem: Porphyrin and chlorophyll metabolism